Coenzyme A biosynthesis in Allobosea caraganae

Class: Cofactor biosynthesis. Proteins placed by automatic annotation (unreviewed entries).

Sub-pathway: CoA from (R)-pantothenate
Step 1 of 5: pantothenate kinase (EC 2.7.1.33). Genes: coaA (DWE98_07210, A0A370L9K9)
  (R)-pantothenate + ATP = (R)-4'-phosphopantothenate + ADP + H(+) [RHEA:16373]
Step 3 of 5: phosphopantothenoylcysteine decarboxylase (EC 4.1.1.36); phosphopantothenate--cysteine ligase (CTP) (EC 6.3.2.5). Genes: coaBC (DWE98_07940, A0A370L8Q5)
  N-[(R)-4-phosphopantothenoyl]-L-cysteine + H(+) = (R)-4'-phosphopantetheine + CO2 [RHEA:16793]
  (R)-4'-phosphopantothenate + L-cysteine + CTP = N-[(R)-4-phosphopantothenoyl]-L-cysteine + CMP + diphosphate + H(+) [RHEA:19397]
Step 4 of 5: pantetheine-phosphate adenylyltransferase (EC 2.7.7.3). Genes: coaD (DWE98_14800, A0A370L553)
  (R)-4'-phosphopantetheine + ATP + H(+) = 3'-dephospho-CoA + diphosphate [RHEA:19801]
Step 5 of 5: dephospho-CoA kinase (EC 2.7.1.24). Genes: coaE (DWE98_23695, A0A370KZT1)
  3'-dephospho-CoA + ATP = ADP + CoA + H(+) [RHEA:18245]
